7,8-dihydroneopterin triphosphate biosynthesis in Roseococcus suduntuyensis

Class: Cofactor biosynthesis. Proteins placed by automatic annotation (unreviewed entries).

Sub-pathway: 7,8-dihydroneopterin triphosphate from GTP
Step 1 of 1: GTP cyclohydrolase I (EC 3.5.4.16). Genes: folE (GGQ83_001210, A0A840AC03)
  GTP + H2O = 7,8-dihydroneopterin 3'-triphosphate + formate + H(+) [RHEA:17473]
